One subsystem of KBase model GCF_000023745.1, a genome-scale metabolic model of Methylovorus glucosotrophus SIP3-4: 7 reactions and 5 genes.
The model file names no subsystems; reactions are grouped by the subsystem or pathway that their identifiers have in BiGG, VMH, KEGG or MetaCyc, so a group may be only a fragment of its pathway.

reaction | equation | compartment | EC | gene rule | PMID
5-methyltetrahydrofolate:NADP+ oxidoreductase | NADP + 5-Methyltetrahydrofolate <=> NADPH + H+ + 5-10-Methylenetetrahydrofolate | cytosol | 1.5.1.20 | MSIP34_RS00955 | -
5,10-methylenetetrahydrofolate:NADP+ oxidoreductase | NADP + 5-10-Methylenetetrahydrofolate <=> NADPH + 5-10-Methenyltetrahydrofolate | cytosol | 1.5.1.5 | MSIP34_RS00405 | -
5,10-Methenyltetrahydrofolate 5-hydrolase(decyclizing) | H2O + 5-10-Methenyltetrahydrofolate <=> H+ + 10-Formyltetrahydrofolate | cytosol | 3.5.4.9 | MSIP34_RS02425 or MSIP34_RS00405 | -
Formate:tetrahydrofolate ligase (ADP-forming) | ATP + Formate + Tetrahydrofolate <=> ADP + Phosphate + 10-Formyltetrahydrofolate | cytosol | 6.3.4.3 | MSIP34_RS02425 | -
5-methyltetrahydrofolate:NAD+ oxidoreductase | NAD + 5-Methyltetrahydrofolate <=> NADH + H+ + 5-10-Methylenetetrahydrofolate | cytosol | 1.5.1.20 | MSIP34_RS00955 | -
5,6,7,8-Tetrahydrofolate:NADP+ oxidoreductase | NADP + Tetrahydrofolate <=> NADPH + H+ + Dihydrofolate | cytosol | 1.5.1.3 | MSIP34_RS01285 or MSIP34_RS04515 | -
Dihydrofolate:NADP+ oxidoreductase | NADP + Dihydrofolate <=> NADPH + H+ + Folate | cytosol | 1.5.1.3 | MSIP34_RS01285 or MSIP34_RS04515 | -

Subsystem: One carbon pool by folate